Pyridoxal 5'-phosphate salvage in Succinivibrio dextrinosolvens

Class: Cofactor metabolism. Proteins placed by automatic annotation (unreviewed entries).

Sub-pathway: pyridoxal 5'-phosphate from pyridoxine 5'-phosphate
Step 1 of 1: pyridoxal 5'-phosphate synthase (EC 1.4.3.5). Genes: pdxH (SAMN04487865_10167, A0A662Z8J1)
  pyridoxine 5'-phosphate + O2 = pyridoxal 5'-phosphate + H2O2 [RHEA:15149]
  pyridoxamine 5'-phosphate + O2 + H2O = pyridoxal 5'-phosphate + H2O2 + NH4(+) [RHEA:15817]
